2219225.11 (emmamglass/ProbioticsAndWomensHealth): Riboflavin metabolism
Organism: Pseudomonas asiatica
11 reactions and 15 genes.
The model file names no subsystems; reactions are grouped by the subsystem or pathway that their identifiers have in BiGG, VMH, KEGG or MetaCyc, so a group may be only a fragment of its pathway.
Gene identifiers with a prefix, such as ppt:PPS_5085, appear to be sequence matches in KEGG and can belong to other species.

- 5-Amino-6--5-phosphoribitylaminouracil + H2O → 4--1-D-Ribitylamino-5-aminouracil + Phosphate in the cytosol. 5-amino-6-(5-phosphoribitylamino)uracil phosphatase (EC 3.1.3.-, 3.1.3.104), encoded by ppt:PPS_5085 or erm:EYR00_04730.
- 4--1-D-Ribitylamino-5-aminouracil + 3-4-dihydroxy-2-butanone4-phosphate → 2 H2O + Phosphate + H+ + 6-7-Dimethyl-8--1-D-ribityllumazine in the cytosol. 5-amino-6-(D-ribitylamino)uracil butanedionetransferase (EC 2.5.1.78), encoded by ppu:PP_0517.
- 2 6-7-Dimethyl-8--1-D-ribityllumazine + H+ → Riboflavin + 4--1-D-Ribitylamino-5-aminouracil in the cytosol. 6,7-Dimethyl-8-(1-D-ribityl)lumazine:6,7-dimethyl-8-(1-D-ribityl) (EC 2.5.1.9), encoded by ppu:PP_0515 or ppuh:B479_14895.
- ATP + Riboflavin ⇌ ADP + FMN in the cytosol. ATP:riboflavin 5'-phosphotransferase (EC 2.7.1.26), encoded by sbr:SY1_23010 or ppuh:B479_03535.
- FMN + H2O → Riboflavin + Phosphate + H+ in the cytosol. Fmn Hydrolase (EC 3.1.3.-, 3.1.3.102, 3.1.3.2), encoded by ppt:PPS_5085 or erm:EYR00_04730.
- ATP + FMN → PPi + FAD in the cytosol. ATP:FMN adenylyltransferase (EC 2.7.7.2), encoded by sbr:SY1_23010 or ppuh:B479_03535.
- D-Ribulose5-phosphate → 3-4-dihydroxy-2-butanone4-phosphate + Formate + H+ in the cytosol. 3,4-Dihydroxy-2-butanone 4-phosphate synthase (EC 4.1.99.12), encoded by ppt:PPS_2382 or ppuh:B479_03130 or ppuh:B479_16280 or ppt:PPS_0513.
- 3 H2O + GTP → 2,5-Diamino-6-(5'-phosphoribosylamino)-4-pyrimidineone + PPi + Formate + 3 H+ in the cytosol. GTP 7,8-8,9-dihydrolase (diphosphate-forming) (EC 3.5.4.25), encoded by ppt:PPS_2382 or ppuh:B479_16280 or ppt:PPS_0513 or ppuh:B479_03100 or arn:CGK93_10245.
- H2O + H+ + 2,5-Diamino-6-(5'-phosphoribosylamino)-4-pyrimidineone → 5-Amino-6--5-phosphoribosylaminouracil + NH3 in the cytosol. 2,5-Diamino-6-hydroxy-4-(5-phosphoribosylamino)-pyrimidine 2-aminohydrolase (EC 3.5.4.26), encoded by ppuh:B479_03060.
- NADP + 5-Amino-6--5-phosphoribitylaminouracil ⇌ NADPH + H+ + 5-Amino-6--5-phosphoribosylaminouracil in the cytosol. 5-Amino-6-(5-Phosphoribitylamino)Uracil:Nadp+ 1'-Oxidoreductase (EC 1.1.1.193), encoded by ppuh:B479_03060.
- 2 Quinol + O2 → 2 Chinone + 2 H2O in the cytosol. Hydroquinone:oxygen oxidoreductase (EC 1.14.18.1), encoded by mbd:MEBOL_007060.

Genes: ppt:PPS_5085, erm:EYR00_04730, ppt:PPS_2382, ppuh:B479_03130, ppuh:B479_16280, ppt:PPS_0513, ppuh:B479_03100, arn:CGK93_10245, ppuh:B479_03060, sbr:SY1_23010, ppuh:B479_03535, mbd:MEBOL_007060, ppu:PP_0515, ppuh:B479_14895, ppu:PP_0517